Organism: Atta colombica. Proteins placed by automatic annotation (unreviewed entries).

Member: S-(hydroxymethyl)glutathione dehydrogenase (EC 1.1.1.284); alcohol dehydrogenase (EC 1.1.1.1); alcohol dehydrogenase [NAD(P)(+)] (EC 1.1.1.71). Genes: ALC53_07530 (A0A195BCN8)
  S-(hydroxymethyl)glutathione + NADP(+) = S-formylglutathione + NADPH + H(+) [RHEA:19981]
  a primary alcohol + NAD(+) = an aldehyde + NADH + H(+) [RHEA:10736]
  a secondary alcohol + NAD(+) = a ketone + NADH + H(+) [RHEA:10740]
  S-(hydroxymethyl)glutathione + NAD(+) = S-formylglutathione + NADH + H(+) [RHEA:19985]
Other members. Genes: ALC53_08729 (A0A151I1X5), ALC53_05652 (A0A151I3Y0), ALC53_14123 (A0A195ATP6), ALC53_13620 (A0A195AV25), ALC53_13555 (A0A195AVL9), ALC53_13277 (A0A195AW42), ALC53_10855 (A0A195B2U6), ALC53_10198 (A0A195B4H8), ALC53_07802 (A0A195BB99), ALC53_06445 (A0A195BG71)

Pathway: glycosylphosphatidylinositol-anchor biosynthesis (glycolipid biosynthesis) in Atta colombica.
